Organism: Beta vulgaris subsp. vulgaris
Source: MapMan bin assignment (MapMan store resource 534)

Genes assigned to this bin (35):
bv1_005840_jkqr, bv1_010780_yknu, bv1_014100_fckd, bv1_014840_zncj, bv1_018330_artn, bv1_021250_npfd, bv2_036160_jdwe, bv2_039660_pewg, bv2_043350_xhek, bv3_063190_kxog, bv3_067970_cuqn, bv3_069760_eosg, bv3_069770_czop, bv3_069780_ogdz, bv3_069810_nhqu, bv3_069840_dzdt, bv4_075000_kaow, bv5_118790_iqgp, bv6_136960_yzof, bv6_143470_fjdj, bv6_148390_zcnw, bv6_148410_dnxj, bv8_180920_chnh, bv8_181870_utim, bv9_202910_qsjk,
bv9_214220_cywh, bv9_222780_yeks, bv9_225390_kahz, bv_008170_qogx, bv_008180_zaaz, bv_020370_neko, bv_020980_xria, bv_025690_ohgm, bv_030810_wcry, bv_033250_xqfy

MapMan bin: Enzyme classification > EC_3 hydrolases > EC_3.4 hydrolase acting on peptide bond (peptidase)
Identifier: 50.3.4
Parent bin: Enzyme classification > EC_3 hydrolases
